One subsystem of Pfreii (Penicillium-GEMs), a genome-scale metabolic model of Penicillium freii: 3 reactions and 4 genes.
The model file names no subsystems; reactions are grouped by the subsystem or pathway that their identifiers have in BiGG, VMH, KEGG or MetaCyc, so a group may be only a fragment of its pathway.

- 8-amino-7-oxononanoate + S-adenosyl-L-methionine ⇌ 7,8-diaminopelargonate + S-adenosyl-4-methylthio-2-oxobutanoate. no name ENZRXN-8787, encoded by KUM64135.1 or KUM64931.1 or KUM55592.1.
- ATP (ATP_CCO-CYTOSOL) + CO2 + 7,8-diaminopelargonate → ADP (ADP_CCO-CYTOSOL) + 3 H+ (PROTON_CCO-CYTOSOL) + phosphate (Pi_CCO-CYTOSOL) + dethiobiotin. no name DETHIOBIOTIN-SYN-ENZRXN, no gene assigned.
- 2 S-adenosyl-L-methionine + a sulfurated [sulfur carrier] + dethiobiotin + 2 a reduced [2Fe-2S] ferredoxin → 2 an oxidized [2Fe-2S] ferredoxin + an unsulfurated [sulfur carrier] + 2 5'-deoxyadenosine + biotin + 2 L-methionine (MET_CCO-CYTOSOL). no name ENZRXN-1121, encoded by KUM59594.1.

Subsystem: biotin biosynthesis I